MapMan bin: Redox homeostasis > ascorbate-based redox regulation > ascorbate metabolism > L-galactose biosynthesis pathway > GDP-D-mannose pyrophosphorylase (VTC1)
Species: Oryza brachyantha
Database: MapMan bin assignment (PLAZA 5.0)
Identifier: 10.5.6.1.3
Parent bin: Redox homeostasis > ascorbate-based redox regulation > ascorbate metabolism > L-galactose biosynthesis pathway

Genes assigned to this bin (2):
- LOC102706733 (probable mannose-1-phosphate guanylyltransferase 1)
- LOC102708196 (probable mannose-1-phosphate guanylyltransferase 3)
